Polyketide sugar unit biosynthesis - Pseudomonas germanica
KEGG pathway pgf00523
Organism: Pseudomonas germanica (Prokaryotes > Bacteria > other Gammaproteobacteria > Pseudomonas)
Genes are placed on KEGG's reference pathway by orthology. The organism may not use every step.
Only part of this genome's gene assignments is listed here.
Class: Metabolism > Metabolism of terpenoids and polyketides

[dTDP-L-Rha biosynthesis, Glc-1P => dTDP-L-Rha (module M00793, complete in this genome)]
Step 1: D-Glucose 1-phosphate => dTDP-glucose. dTTP + D-Glucose 1-phosphate <=> Diphosphate + dTDP-glucose (R02328, EC 2.7.7.24). Catalysed by glucose-1-phosphate thymidylyltransferase: rfbA (J0G10_21780).
Step 2: dTDP-glucose => dTDP-4-oxo-6-deoxy-D-glucose. dTDP-glucose <=> dTDP-4-oxo-6-deoxy-D-glucose + H2O (R06513, EC 4.2.1.46). Catalysed by dTDP-glucose 4,6-dehydratase: rfbB (J0G10_21790).
Step 3: dTDP-4-oxo-6-deoxy-D-glucose <=> dTDP-4-dehydro-beta-L-rhamnose (R06514, EC 5.1.3.13). Catalysed by dTDP-4-dehydrorhamnose 3,5-epimerase: J0G10_08885.
Step 4: dTDP-4-dehydro-beta-L-rhamnose => dTDP-L-rhamnose. Reaction R02777.

[Modules complete in this genome]
dTDP-L-Rha biosynthesis, Glc-1P => dTDP-L-Rha (M00793)
